Pathway: Ascorbate and aldarate metabolism - Frigoribacterium sp. NBH87
KEGG pathway frn00053
Organism: Frigoribacterium sp. NBH87 (Prokaryotes > Bacteria > Actinomycetota > Frigoribacterium)
Genes are placed on KEGG's reference pathway by orthology. The organism may not use every step.
Class: Metabolism > Carbohydrate metabolism

Reactions
UDP-glucose => UDP-glucuronate. UDP-glucose + H2O + 2 NAD+ <=> UDP-glucuronate + 2 NADH + 2 H+ (R00286, EC 1.1.1.22). Catalysed by UDPglucose 6-dehydrogenase: F1C15_01270, F1C15_05150, F1C15_14065.
Ascorbate => L-Ascorbate 6-phosphate. Protein N(pi)-phospho-L-histidine + Ascorbate <=> Protein histidine + L-Ascorbate 6-phosphate (R07671, EC 2.7.1.194). Catalysed by ascorbate PTS system EIIA or EIIAB component: F1C15_13995; ascorbate PTS system EIIB component: F1C15_14000.
L-Ribulose 5-phosphate <=> D-Xylulose 5-phosphate (R05850, EC 5.1.3.4). Catalysed by L-ribulose-5-phosphate 4-epimerase: F1C15_12820.
D-Galacturonate => D-Galactaro-1,5-lactone. D-Galacturonate + NAD+ <=> D-Galactaro-1,5-lactone + NADH + H+ (R10841, EC 1.1.1.203). Catalysed by uronate dehydrogenase: F1C15_13170.
